Teichoic acid biosynthesis in Heyndrickxia camelliae

Class: Cell wall biogenesis. Proteins placed by automatic annotation (unreviewed entries).

Member: N-acetylglucosaminyldiphosphoundecaprenol N-acetyl-beta-D-mannosaminyltransferase (EC 2.4.1.187). Genes: CWO92_04155 (A0A2N3LNU5)
  UDP-N-acetyl-alpha-D-mannosamine + N-acetyl-alpha-D-glucosaminyl-di-trans,octa-cis-undecaprenyl diphosphate = N-acetyl-beta-D-mannosaminyl-(1->4)-N-acetyl-alpha-D-glucosaminyl di-trans,octa-cis-undecaprenyl diphosphate + UDP + H(+) [RHEA:16053]
